MapMan bin: Protein homeostasis > protein quality control > Hsp90 chaperone system > Hsp90-co-chaperone (SGT1)
Species: Oryza alta
Database: MapMan bin assignment (PLAZA 5.0)
Identifier: 19.1.6.3
Parent bin: Protein homeostasis > protein quality control > Hsp90 chaperone system

Genes assigned to this bin (3):
- GWHGAZTO003015
- GWHGAZTO003931
- GWHGAZTO056276
